Pyrimidine salvage in Thermoanaerobacterium thermosaccharolyticum M0795

Genome GCF_000328545.1 (Clostridia); 7 of 11 orthologous groups present.

- Cdd, Cytidine deaminase (COG0295; EC 3.5.4.5): THETHE_RS11270 (WP_015312343.1, 133 aa)
  (1) cytidine + H2O + H(+) = uridine + NH4(+). (2) 2'-deoxycytidine + H2O + H(+) = 2'-deoxyuridine + NH4(+)
- Upp, Uracil phosphoribosyltransferase (COG0035; EC 2.4.2.9): THETHE_RS12540 (WP_015312582.1, 210 aa)
  UMP + diphosphate = 5-phospho-alpha-D-ribose 1-diphosphate + uracil
- PyrR, Uracil phosphoribosyltransferase (COG2065; EC 2.4.2.9): THETHE_RS07340 (WP_041589426.1, 179 aa)
  UMP + diphosphate = 5-phospho-alpha-D-ribose 1-diphosphate + uracil
- Udk, Uridine kinase (COG0572; EC 2.7.1.48): THETHE_RS10010 (WP_015312141.1, 547 aa)
  (1) uridine + ATP = UMP + ADP + H(+). (2) cytidine + ATP = CMP + ADP + H(+)
- DeoA, Thymidine phosphorylase (COG0213; EC 2.4.2.4): THETHE_RS11260 (WP_015312341.1, 431 aa)
  thymidine + phosphate = 2-deoxy-alpha-D-ribose 1-phosphate + thymine
- NrdA, Ribonucleotide reductase alpha subunit (COG0209; EC 1.17.4.1): THETHE_RS01660 (WP_015310862.1, 769 aa)
  a 2'-deoxyribonucleoside 5'-diphosphate + [thioredoxin]-disulfide + H2O = a ribonucleoside 5'-diphosphate + [thioredoxin]-dithiol
- Tdk, Thymidine kinase (COG1435; EC 2.7.1.21): THETHE_RS12580 (WP_015312590.1, 192 aa)
  thymidine + ATP = dTMP + ADP + H(+)
Not found in this genome: SsnA (COG0402), NrdB (COG0208), Udp (COG2820), URH1 (COG1957)
